Purine metabolism - Methylosinus sporium
KEGG pathway mspr00230
Organism: Methylosinus sporium (Prokaryotes > Bacteria > Alphaproteobacteria > Methylosinus)
Derived from the reference map by orthology, which does not show that the pathway is active here.
Only part of this genome's gene assignments is listed here.
Class: Metabolism > Nucleotide metabolism

De novo purine biosynthesis, PRPP + glutamine => IMP (module M00048, complete in this genome):
1) 5-Phospho-alpha-D-ribose 1-diphosphate + L-Glutamine => 5-Phosphoribosylamine. 5-Phosphoribosylamine + Diphosphate + L-Glutamate <=> L-Glutamine + 5-Phospho-alpha-D-ribose 1-diphosphate + H2O (R01072, EC 2.4.2.14). Catalysed by amidophosphoribosyltransferase: purF (MSP5_001463).
2) 5-Phosphoribosylamine => 5'-Phosphoribosylglycinamide. ATP + 5-Phosphoribosylamine + Glycine <=> ADP + Orthophosphate + 5'-Phosphoribosylglycinamide (R04144, EC 6.3.4.13). Catalysed by phosphoribosylamine---glycine ligase: purD (MSP5_002335).
3) 5'-Phosphoribosylglycinamide => 5'-Phosphoribosyl-N-formylglycinamide. 10-Formyltetrahydrofolate + 5'-Phosphoribosylglycinamide <=> Tetrahydrofolate + 5'-Phosphoribosyl-N-formylglycinamide (R04325, EC 2.1.2.2). Catalysed by phosphoribosylglycinamide formyltransferase 1: purN (MSP5_000741).
4) 5'-Phosphoribosyl-N-formylglycinamide => 2-(Formamido)-N1-(5'-phosphoribosyl)acetamidine. ATP + 5'-Phosphoribosyl-N-formylglycinamide + L-Glutamine + H2O <=> ADP + Orthophosphate + 2-(Formamido)-N1-(5'-phosphoribosyl)acetamidine + L-Glutamate (R04463, EC 6.3.5.3). Catalysed by phosphoribosylformylglycinamidine synthase subunit PurS: purS (MSP5_002817); phosphoribosylformylglycinamidine synthase subunit PurQ / glutaminase: purQ (MSP5_002816); phosphoribosylformylglycinamidine synthase subunit PurL: purL (MSP5_003007).
5) 2-(Formamido)-N1-(5'-phosphoribosyl)acetamidine => Aminoimidazole ribotide. ATP + 2-(Formamido)-N1-(5'-phosphoribosyl)acetamidine <=> ADP + Orthophosphate + Aminoimidazole ribotide (R04208, EC 6.3.3.1). Catalysed by phosphoribosylformylglycinamidine cyclo-ligase: purM (MSP5_000742).
6) Aminoimidazole ribotide => 5-Carboxyamino-1-(5-phospho-D-ribosyl)imidazole. ATP + Aminoimidazole ribotide + HCO3- <=> ADP + Orthophosphate + 5-Carboxyamino-1-(5-phospho-D-ribosyl)imidazole (R07404, EC 6.3.4.18). Catalysed by 5-(carboxyamino)imidazole ribonucleotide synthase: MSP5_000624.
7) 5-Carboxyamino-1-(5-phospho-D-ribosyl)imidazole <=> 1-(5-Phospho-D-ribosyl)-5-amino-4-imidazolecarboxylate. Reaction R07405.
8) 1-(5-Phospho-D-ribosyl)-5-amino-4-imidazolecarboxylate <=> 1-(5'-Phosphoribosyl)-5-amino-4-(N-succinocarboxamide)-imidazole. Reaction R04591.
9) 1-(5'-Phosphoribosyl)-5-amino-4-(N-succinocarboxamide)-imidazole <=> 1-(5'-Phosphoribosyl)-5-amino-4-imidazolecarboxamide. 1-(5'-Phosphoribosyl)-5-amino-4-(N-succinocarboxamide)-imidazole <=> Fumarate + 1-(5'-Phosphoribosyl)-5-amino-4-imidazolecarboxamide (R04559, EC 4.3.2.2). Catalysed by adenylosuccinate lyase: purB (MSP5_002295).
10) 1-(5'-Phosphoribosyl)-5-amino-4-imidazolecarboxamide => 1-(5'-Phosphoribosyl)-5-formamido-4-imidazolecarboxamide. 10-Formyltetrahydrofolate + 1-(5'-Phosphoribosyl)-5-amino-4-imidazolecarboxamide <=> Tetrahydrofolate + 1-(5'-Phosphoribosyl)-5-formamido-4-imidazolecarboxamide (R04560, EC 2.1.2.3). Catalysed by phosphoribosylaminoimidazolecarboxamide formyltransferase / IMP cyclohydrolase: purH (MSP5_001296).
11) 1-(5'-Phosphoribosyl)-5-formamido-4-imidazolecarboxamide <=> IMP. IMP + H2O <=> 1-(5'-Phosphoribosyl)-5-formamido-4-imidazolecarboxamide (R01127, EC 3.5.4.10). Catalysed by phosphoribosylaminoimidazolecarboxamide formyltransferase / IMP cyclohydrolase: purH.

Adenine ribonucleotide biosynthesis, IMP => ADP,ATP (module M00049, complete in this genome):
1) IMP => N6-(1,2-Dicarboxyethyl)-AMP. Reaction R01135.
2) N6-(1,2-Dicarboxyethyl)-AMP => AMP. N6-(1,2-Dicarboxyethyl)-AMP <=> Fumarate + AMP (R01083, EC 4.3.2.2). Catalysed by adenylosuccinate lyase: purB.
3) AMP <=> ADP. Reaction R00127 or R00333.
4) ADP <=> ATP. ATP + NDP <=> ADP + Nucleoside triphosphate (R00331, EC 2.7.4.6). Catalysed by nucleoside-diphosphate kinase: ndk (MSP5_000739).

Guanine ribonucleotide biosynthesis, IMP => GDP,GTP (module M00050, partly present):
1) IMP => Xanthosine 5'-phosphate. Reaction R01130.
2) Xanthosine 5'-phosphate => GMP. Reaction R01230 or R01231.
3) GMP <=> GDP. ATP + GMP <=> ADP + GDP (R00332, EC 2.7.4.8). Catalysed by guanylate kinase: gmk (MSP5_002808).
4) GDP <=> GTP. ATP + GDP <=> ADP + GTP (R00330, EC 2.7.4.6). Catalysed by nucleoside-diphosphate kinase: ndk.

Further reactions:
* IMP => Inosine. IMP + H2O <=> Inosine + Orthophosphate (R01126, EC 3.1.3.5). Catalysed by 5'/3'-nucleotidase: surE (MSP5_000780).
* AMP => Adenosine. AMP + H2O <=> Adenosine + Orthophosphate (R00183, EC 3.1.3.5). Catalysed by 5'/3'-nucleotidase: surE.
* GMP => Guanosine. GMP + H2O <=> Guanosine + Orthophosphate (R01227, EC 3.1.3.5). Catalysed by 5'/3'-nucleotidase: surE.
* dADP <=> dATP. ATP + dADP <=> ADP + dATP (R01137, EC 2.7.4.6). Catalysed by nucleoside-diphosphate kinase: ndk.
* dAMP <=> Deoxyadenosine. dAMP + H2O <=> Deoxyadenosine + Orthophosphate (R02088, EC 3.1.3.5). Catalysed by 5'/3'-nucleotidase: surE.
* Xanthine => Xanthosine 5'-phosphate. Xanthosine 5'-phosphate + Diphosphate <=> Xanthine + 5-Phospho-alpha-D-ribose 1-diphosphate (R02142, EC 2.4.2.22). Catalysed by xanthine phosphoribosyltransferase: gpt (MSP5_001934).
* Xanthosine 5'-phosphate => Xanthosine. Xanthosine 5'-phosphate + H2O <=> Xanthosine + Orthophosphate (R02719, EC 3.1.3.5). Catalysed by 5'/3'-nucleotidase: surE.
* ATP => AMP. ATP + H2O <=> AMP + Diphosphate (R00087, EC 3.6.1.9). Catalysed by nucleoside triphosphate diphosphatase: mazG (MSP5_000852).
* 3',5'-Cyclic AMP => AMP. 3',5'-Cyclic AMP + H2O <=> AMP (R00191, EC 3.1.4.53). Catalysed by 3',5'-cyclic-AMP phosphodiesterase: MSP5_001017.
* Guanine => GMP. GMP + Diphosphate <=> Guanine + 5-Phospho-alpha-D-ribose 1-diphosphate (R01229, EC 2.4.2.22). Catalysed by xanthine phosphoribosyltransferase: gpt.
* dGDP <=> dGTP. ATP + dGDP <=> ADP + dGTP (R01857, EC 2.7.4.6). Catalysed by nucleoside-diphosphate kinase: ndk.
* dGTP => dGMP. dGTP + H2O <=> dGMP + Diphosphate (R01855, EC 3.6.1.-). Catalysed by XTP/dITP diphosphohydrolase: rdgB (MSP5_001421).
* dGMP <=> Deoxyguanosine. dGMP + H2O <=> Deoxyguanosine + Orthophosphate (R01968, EC 3.1.3.5). Catalysed by 5'/3'-nucleotidase: surE.
* dGMP <=> dGDP. ATP + dGMP <=> ADP + dGDP (R02090, EC 2.7.4.8). Catalysed by guanylate kinase: gmk.
* N6-Succino-2-amino-2'-deoxyadenylate => dZMP. N6-Succino-2-amino-2'-deoxyadenylate <=> dZMP + Fumarate (R12851, EC 4.3.2.2). Catalysed by adenylosuccinate lyase: purB.
* dZMP => dZDP. dZMP + ATP <=> dZDP + ADP (R12852, EC 2.7.4.8). Catalysed by guanylate kinase: gmk.
* dZDP => dZTP. dZDP + ATP <=> dZTP + ADP (R12853, EC 2.7.4.6). Catalysed by nucleoside-diphosphate kinase: ndk.
* GTP => GMP. GTP + H2O <=> GMP + Diphosphate (R00426, EC 3.6.1.9). Catalysed by nucleoside triphosphate diphosphatase: mazG.
* IDP <=> ITP. ATP + IDP <=> ADP + ITP (R00722, EC 2.7.4.6). Catalysed by nucleoside-diphosphate kinase: ndk.
* ITP => IMP. ITP + H2O <=> IMP + Diphosphate (R00720, EC 3.6.1.66). Catalysed by XTP/dITP diphosphohydrolase: rdgB; nucleoside triphosphate diphosphatase: mazG.
* XTP => Xanthosine 5'-phosphate. XTP + H2O <=> Xanthosine 5'-phosphate + Diphosphate (R02720, EC 3.6.1.66). Catalysed by XTP/dITP diphosphohydrolase: rdgB.
* dIDP <=> dITP. ATP + dIDP <=> ADP + dITP (R03530, EC 2.7.4.6). Catalysed by nucleoside-diphosphate kinase: ndk.
* dITP => 2'-Deoxyinosine 5'-phosphate. dITP + H2O <=> 2'-Deoxyinosine 5'-phosphate + Diphosphate (R03531, EC 3.6.1.66). Catalysed by XTP/dITP diphosphohydrolase: rdgB.
* 2',3'-Cyclic AMP => 3'-AMP. 2',3'-Cyclic AMP + H2O <=> 3'-AMP (R03537, EC 3.1.4.16). Catalysed by 2',3'-cyclic-nucleotide 2'-phosphodiesterase: MSP5_000100.
* 3'-AMP => Adenosine. 3'-AMP + H2O <=> Adenosine + Orthophosphate (R01562, EC 3.1.3.6). Catalysed by 5'/3'-nucleotidase: surE.
* 2',3'-Cyclic GMP => Guanosine 3'-phosphate. 2',3'-Cyclic GMP + H2O <=> Guanosine 3'-phosphate (R05135, EC 3.1.4.16). Catalysed by 2',3'-cyclic-nucleotide 2'-phosphodiesterase: MSP5_000100.
* Guanosine 3'-phosphate => Guanosine. Guanosine 3'-phosphate + H2O <=> Guanosine + Orthophosphate (R02148, EC 3.1.3.6). Catalysed by 5'/3'-nucleotidase: surE.
* Sulfate => Adenylyl sulfate. ATP + Sulfate <=> Diphosphate + Adenylyl sulfate (R00529, EC 2.7.7.4). Catalysed by bifunctional enzyme CysN/CysC: cysN (MSP5_002200); sulfate adenylyltransferase subunit 2: cysD (MSP5_002201).
* Adenylyl sulfate => 3'-Phosphoadenylyl sulfate. ATP + Adenylyl sulfate <=> ADP + 3'-Phosphoadenylyl sulfate (R00509, EC 2.7.1.25). Catalysed by bifunctional enzyme CysN/CysC: cysN.

Modules complete in this genome:
* De novo purine biosynthesis, PRPP + glutamine => IMP (M00048)
* Adenine ribonucleotide biosynthesis, IMP => ADP,ATP (M00049)
